Riboflavin metabolism in Vibrio natriegens NBRC 15636 = ATCC 14048 = DSM 759
Subsystem of modelc (27410/27410-group-assigment-12), a genome-scale metabolic model of Vibrio natriegens NBRC 15636 = ATCC 14048 = DSM 759. It holds 3 reactions and 4 genes.
The model file names no subsystems; reactions are grouped by the subsystem or pathway that their identifiers have in BiGG, VMH, KEGG or MetaCyc, so a group may be only a fragment of its pathway.

reaction | equation | compartment | EC | gene rule | PMID
ACP1 FMN | FMN + H2O => Phosphate + Riboflavin | cytosol | 3.1.3.2 | WP_024372975.1 | -
GTP cyclohydrolase II | GTP + 3 H2O => Formate + 2 H+ + Diphosphate + 2 5 Diamino 6 hydroxy 4 5 phosphoribosylamino pyrimidine | cytosol | - | WP_014231011.1 or WP_020335545.1 | -
Diaminohydroxyphosphoribosylaminopyrimidine deaminase | H+ + H2O + 2 5 Diamino 6 hydroxy 4 5 phosphoribosylamino pyrimidine => 5-Amino-6-(5'-phosphoribosylamino)uracil + Ammonium | cytosol | - | WP_014234077.1 | -